A KEGG organism pathway
Organism: Campylobacter devanensis (Prokaryotes > Bacteria > Campylobacterota > Campylobacter)
Derived from the reference map by orthology, which does not show that the pathway is active here.

Reactions
* L-Glutamate => L-Glutamyl 5-phosphate. ATP + L-Glutamate <=> ADP + L-Glutamyl 5-phosphate (R00239, EC 2.7.2.11). Catalysed by glutamate 5-kinase: proB (CIGN_1353).
* L-Glutamyl 5-phosphate => L-Glutamate 5-semialdehyde. L-Glutamate 5-semialdehyde + Orthophosphate + NADP+ <=> L-Glutamyl 5-phosphate + NADPH + H+ (R03313, EC 1.2.1.41). Catalysed by glutamate-5-semialdehyde dehydrogenase: proA (CIGN_1129).

Name of this pathway: Carbapenem biosynthesis - Campylobacter devanensis
KEGG pathway cdev00332
Class: Metabolism > Biosynthesis of other secondary metabolites

Carbapenems are broad-spectrum beta-lactam antibiotics, which are often considered as the antibiotics of last resort. A naturally occurring carbapenem, thienamycin, was first discovered in Streptomyces cattleya. This diagram shows how a simple carbapenem, carbapenem-3-carboxylate, is synthesized from malonyl-CoA and pyrroline-5-carboxylate. For structurally complex carbapenems, such as thienamycin, olivanic acid, epi-thienamycin and carbapenems of the OA-6129 group, uncertainty remains about the mechanism and timing for the inversion of the C-5 carbapenam bridgehead, the desaturation of the C-2/C-3 bond and the attachment of the C-2 and C-6 side chains.
